Glycolysis/gluconeogenesis in Porphyromonas uenonis DSM 23387
Subsystem of AGORA2 Porphyromonas uenonis DSM 23387, a genome-scale metabolic model of Porphyromonas uenonis DSM 23387, version 2.01. It holds 21 reactions and 19 genes.
Reactions are grouped by the subsystem they have in other AGORA2 strains.

- Ethanol + NAD+ <=> Acetaldehyde + H+ + NADH in the cytoplasm. alcohol dehydrogenase (ethanol) (EC 1.1.1.1, 1.1.1.71), encoded by g.242244.CDS.1463 or g.242244.CDS.684 or g.242244.CDS.1463 or g.242244.CDS.684. Rhea 25293; KEGG R00754; MetaNetX MNXR95725.
- D-Glycerate 2-phosphate <=> H2O + Phosphoenolpyruvate in the cytoplasm. Enolase (EC 4.2.1.11), encoded by g.242244.CDS.747 or g.242244.CDS.611. Rhea 10167; KEGG R00658; MetaNetX MNXR97932.
- D-Fructose 1-phosphate + H2O => D-Fructose + phosphate in the cytoplasm. fructose-1-phosphatase, encoded by g.242244.CDS.713. MetaNetX MNXR79439.
- ATP + D-glucose => ADP + D-Glucose 6-phosphate + H+ in the cytoplasm. Hexokinase (D-Glucose:ATP) (EC 2.7.1.1, 2.7.1.2), encoded by g.242244.CDS.130. Rhea 17828; KEGG R00299; MetaNetX MNXR100612.
- D-Glucose 6-phosphate <=> beta-D-glucose 6-phosphate in the cytoplasm. alpha-D-Glucose 6-phosphate ketol-isomerase (EC 5.3.1.9), encoded by g.242244.CDS.998. MetaNetX MNXR69084.
- beta-D-glucose 6-phosphate <=> D-Fructose 6-phosphate in the cytoplasm. beta-D-Glucose 6-phosphate ketol-isomerase (EC 5.3.1.9), encoded by g.242244.CDS.998. MetaNetX MNXR82946.
- ATP + D-Fructose 6-phosphate => ADP + D-Fructose 1,6-bisphosphate + H+ in the cytoplasm. Phosphofructokinase (EC 2.7.1.11), encoded by g.242244.CDS.237. MetaNetX MNXR102507.
- D-Fructose 1,6-bisphosphate <=> Dihydroxyacetone phosphate + Glyceraldehyde 3-phosphate in the cytoplasm. Fructose-Bisphosphate Aldolase (EC 4.1.2.13), encoded by g.242244.CDS.176. Rhea 14732; KEGG R01068; MetaNetX MNXR99459.
- Dihydroxyacetone phosphate <=> Glyceraldehyde 3-phosphate in the cytoplasm. Triose-Phosphate Isomerase (EC 5.3.1.1), encoded by g.242244.CDS.892. KEGG R01015; MetaNetX MNXR104918.
- Glyceraldehyde 3-phosphate + NAD+ + phosphate <=> 3-Phospho-D-glyceroyl phosphate + H+ + NADH in the cytoplasm. Glyceraldehyde-3-Phosphate Dehydrogenase (EC 1.2.1.12, 1.2.1.59), encoded by g.242244.CDS.1498. Rhea 10303; KEGG R01061; MetaNetX MNXR100040.
- 3-Phospho-D-glyceroyl phosphate <=> 2,3-bisphosphonato-D-glycerate(5-) + H+ in the cytoplasm. Diphosphoglyceromutase (EC 5.4.2.4), encoded by g.242244.CDS.1446. MetaNetX MNXR97765.
- 3-Phospho-D-glycerate + ATP <=> 3-Phospho-D-glyceroyl phosphate + ADP in the cytoplasm. Phosphoglycerate Kinase (EC 2.7.2.3), encoded by g.242244.CDS.717. Rhea 14804; KEGG R01512; MetaNetX MNXR102538.
- D-Fructose 1,6-bisphosphate + H2O => D-Fructose 6-phosphate + phosphate in the cytoplasm. Fructose-Bisphosphatase (EC 3.1.3.11), encoded by g.242244.CDS.1672. MetaNetX MNXR99465.
- D-Glucose 6-phosphate <=> D-Fructose 6-phosphate in the cytoplasm. Glucose-6-Phosphate Isomerase (EC 5.3.1.9), encoded by g.242244.CDS.998. MetaNetX MNXR102535.
- D-Glucose 1-phosphate <=> D-Glucose 6-phosphate in the cytoplasm. Phosphoglucomutase (EC 5.4.2.2, 5.4.2.5, 5.4.2.8), encoded by g.242244.CDS.803. KEGG R08639; MetaNetX MNXR102548.
- ATP + beta D-glucose => ADP + beta-D-glucose 6-phosphate + H+ in the cytoplasm. ATPD-glucose 6-phosphotransferase (EC 2.7.1.1), encoded by g.242244.CDS.130. MetaNetX MNXR5673.
- dihydrolipoamide + NAD+ => H+ + lipoamide + NADH in the cytoplasm. pyruvate dehydrogenase (dihydrolipoamide dehydrogenase) (EC 1.8.1.4), encoded by g.242244.CDS.967. MetaNetX MNXR55548.
- GTP + Oxaloacetate => CO2 + GDP + Phosphoenolpyruvate in the cytoplasm. Phosphoenolpyruvate Carboxykinase (GTP) (EC 4.1.1.32), encoded by g.242244.CDS.915. MetaNetX MNXR69652.
- ATP + D-Tagatose 6-phosphate => ADP + H+ + D-Tagatose 1,6-biphosphate in the cytoplasm. Phosphofructokinase (EC 2.7.1.11), encoded by g.242244.CDS.237. MetaNetX MNXR4173.
- D-Glycerate 2-phosphate <=> 3-Phospho-D-glycerate in the cytoplasm. Phosphoglycerate Mutase (EC 5.4.2.1, 5.4.2.11, 5.4.2.12), encoded by g.242244.CDS.91. Rhea 15904; KEGG R01518; MetaNetX MNXR102547.
- ATP + phosphate + Pyruvate => AMP + H+ + Phosphoenolpyruvate + Diphosphate in the cytoplasm. Pyruvate,phosphate dikinase. (EC 2.7.9.1), encoded by g.242244.CDS.344. MetaNetX MNXR4389.